Base excision repair - Arthrobacter sp. PAMC25564
KEGG pathway artp03410
Organism: Arthrobacter sp. PAMC25564 (Prokaryotes > Bacteria > Actinomycetota > Arthrobacter)
Derived from the reference map by orthology, which does not show that the pathway is active here.
Class: Genetic Information Processing > Replication and repair

Genes:
  nth (E5206_05615): endonuclease III [K10773; EC 3.2.2.-, 4.2.99.18]
  E5206_18895: uracil-DNA glycosylase [K03648; EC 3.2.2.27]
  E5206_02060: A/G-specific adenine glycosylase [K03575; EC 3.2.2.31]
  E5206_14345: DNA-3-methyladenine glycosylase [K03652; EC 3.2.2.21]
  E5206_15915: DNA-3-methyladenine glycosylase [K03652; EC 3.2.2.21]
  mutM (E5206_10050): bifunctional DNA-formamidopyrimidine glycosylase/DNA-(apurinic or apyrimidinic site) lyase [K10563; EC 3.2.2.23, 4.2.99.18]
  E5206_00550: Fpg/Nei family DNA glycosylase [K05522; EC 3.2.2.-, 4.2.99.18]
  E5206_10500: Fpg/Nei family DNA glycosylase [K05522; EC 3.2.2.-, 4.2.99.18]
  E5206_15920: DNA-3-methyladenine glycosylase 2 family protein [K13529; EC 3.2.2.21]
  E5206_03005: DNA-3-methyladenine glycosylase I [K01246; EC 3.2.2.20]
  xth (E5206_01275): exodeoxyribonuclease III [K01142; EC 3.1.11.2]
  xth (E5206_17680): exodeoxyribonuclease III [K01142; EC 3.1.11.2]
  polA (E5206_13275): DNA polymerase I [K02335; EC 2.7.7.7]
  ligA (E5206_16905): NAD-dependent DNA ligase LigA [K01972; EC 6.5.1.2]
